A KEGG organism pathway
Organism: Sulfurimonas paralvinellae (Prokaryotes > Bacteria > Campylobacterota > Sulfurimonas)
Derived from the reference map by orthology, which does not show that the pathway is active here.

Reactions
- L-Tyrosine <=> 3-(4-Hydroxyphenyl)pyruvate. L-Tyrosine + 2-Oxoglutarate <=> 3-(4-Hydroxyphenyl)pyruvate + L-Glutamate (R00734, EC 2.6.1.1, 2.6.1.9). Catalysed by aspartate aminotransferase: FM071_05285; histidinol-phosphate aminotransferase: FM071_07870.

Name of this pathway: Tyrosine metabolism - Sulfurimonas paralvinellae
KEGG pathway spal00350
Class: Metabolism > Amino acid metabolism
